GDP-alpha-D-mannose biosynthesis in Neodiprion lecontei

Class: Nucleotide-sugar biosynthesis. Proteins placed by automatic annotation (unreviewed entries).

Sub-pathway: alpha-D-mannose 1-phosphate from D-fructose 6-phosphate
Step 2 of 2: phosphomannomutase (EC 5.4.2.8). Genes: LOC107222119 (A0A6J0BSE1)
  alpha-D-mannose 1-phosphate = D-mannose 6-phosphate [RHEA:11140]

Not placed at a step:
Other members. Genes: LOC107220030 (A0A6J0BI97)
